A KEGG organism pathway
Organism: Sphingomonas lutea (Prokaryotes > Bacteria > Alphaproteobacteria > Sphingomonas)
Derived from the reference map by orthology, which does not show that the pathway is active here.
Only part of this genome's gene assignments is listed here.

[Reactions]
* Succinate semialdehyde => Succinate. Succinate semialdehyde + NAD+ + H2O <=> Succinate + NADH + H+ (R00713, EC 1.2.1.16). Catalysed by succinate-semialdehyde dehydrogenase / glutarate-semialdehyde dehydrogenase: H9L13_03520.
* Succinate semialdehyde => Succinate. Succinate semialdehyde + NADP+ + H2O <=> Succinate + NADPH + H+ (R00714, EC 1.2.1.16, 1.2.1.79). Catalysed by succinate-semialdehyde dehydrogenase / glutarate-semialdehyde dehydrogenase: H9L13_03520.
* L-Glutamate <=> Ammonia + 2-Oxoglutarate. L-Glutamate + NAD+ + H2O <=> 2-Oxoglutarate + Ammonia + NADH + H+ (R00243, EC 1.4.1.2). Catalysed by glutamate dehydrogenase: H9L13_00220.
* L-Glutamate => L-Glutamine. ATP + L-Glutamate + Ammonia <=> ADP + Orthophosphate + L-Glutamine (R00253, EC 6.3.1.2). Catalysed by glutamine synthetase: glnA (H9L13_09915).
* L-Glutamine => Ammonia + L-Glutamate. L-Glutamine + H2O <=> L-Glutamate + Ammonia (R00256, EC 3.5.1.2, 6.3.5.5). Catalysed by carbamoyl-phosphate synthase large subunit: carB (H9L13_07605); carbamoyl-phosphate synthase small subunit: carA (H9L13_07590); phosphoribosylformylglycinamidine synthase subunit PurQ / glutaminase: purQ (H9L13_11450).
* L-Glutamine => Carbamoyl phosphate. 2 ATP + L-Glutamine + HCO3- + H2O <=> 2 ADP + Orthophosphate + L-Glutamate + Carbamoyl phosphate (R00575, EC 6.3.5.5). Catalysed by carbamoyl-phosphate synthase large subunit: carB; carbamoyl-phosphate synthase small subunit: carA.
* L-Glutamine => D-Glucosamine 6-phosphate. L-Glutamine + D-Fructose 6-phosphate <=> L-Glutamate + D-Glucosamine 6-phosphate (R00768, EC 2.6.1.16). Catalysed by glutamine---fructose-6-phosphate transaminase (isomerizing): glmS (H9L13_05930).
* L-Glutamine => 5-Phosphoribosylamine. 5-Phosphoribosylamine + Diphosphate + L-Glutamate <=> L-Glutamine + 5-Phospho-alpha-D-ribose 1-diphosphate + H2O (R01072, EC 2.4.2.14). Catalysed by amidophosphoribosyltransferase: H9L13_05160.
* (S)-1-Pyrroline-5-carboxylate <=> L-Glutamate. (S)-1-Pyrroline-5-carboxylate + NAD+ + 2 H2O <=> L-Glutamate + NADH + H+ (R00707, EC 1.2.1.88). Catalysed by RHH-type transcriptional regulator, proline utilization regulon repressor / proline dehydrogenase / delta 1-pyrroline-5-carboxylate dehydrogenase: putA (H9L13_07420).
* (S)-1-Pyrroline-5-carboxylate <=> L-Glutamate. (S)-1-Pyrroline-5-carboxylate + NADP+ + 2 H2O <=> L-Glutamate + NADPH + H+ (R00708, EC 1.2.1.88). Catalysed by RHH-type transcriptional regulator, proline utilization regulon repressor / proline dehydrogenase / delta 1-pyrroline-5-carboxylate dehydrogenase: putA.
* Pyruvate => L-Alanine. L-Alanine + NAD+ + H2O <=> Pyruvate + Ammonia + NADH + H+ (R00396, EC 1.4.1.1). Catalysed by alanine dehydrogenase: ald (H9L13_08325).
* L-Asparagine => L-Aspartate. L-Asparagine + H2O <=> L-Aspartate + Ammonia (R00485, EC 3.5.1.1). Catalysed by L-asparaginase / beta-aspartyl-peptidase: H9L13_01950.
* L-Aspartate <=> D-Aspartate (R00491, EC 5.1.1.13). Catalysed by aspartate racemase: H9L13_09240.
* L-Aspartate <=> L-Asparagine. ATP + L-Aspartate + L-Glutamine + H2O <=> AMP + Diphosphate + L-Asparagine + L-Glutamate (R00578, EC 6.3.5.4). Catalysed by asparagine synthase (glutamine-hydrolysing): H9L13_06435.
* L-Aspartate => N6-(1,2-Dicarboxyethyl)-AMP. GTP + IMP + L-Aspartate <=> GDP + Orthophosphate + N6-(1,2-Dicarboxyethyl)-AMP (R01135, EC 6.3.4.4). Catalysed by adenylosuccinate synthase: H9L13_12280.
* N6-(1,2-Dicarboxyethyl)-AMP => Fumarate. N6-(1,2-Dicarboxyethyl)-AMP <=> Fumarate + AMP (R01083, EC 4.3.2.2). Catalysed by adenylosuccinate lyase: H9L13_10210.
* L-Aspartate => N-Carbamoyl-L-aspartate. Carbamoyl phosphate + L-Aspartate <=> Orthophosphate + N-Carbamoyl-L-aspartate (R01397, EC 2.1.3.2). Catalysed by aspartate carbamoyltransferase catalytic subunit: H9L13_06975.
* L-Aspartate => N-(L-Arginino)succinate. ATP + L-Citrulline + L-Aspartate <=> AMP + Diphosphate + N-(L-Arginino)succinate (R01954, EC 6.3.4.5). Catalysed by argininosuccinate synthase: H9L13_10515.
* N-(L-Arginino)succinate => Fumarate. N-(L-Arginino)succinate <=> Fumarate + L-Arginine (R01086, EC 4.3.2.1). Catalysed by argininosuccinate lyase: argH (H9L13_10510).

This pathway is Alanine, aspartate and glutamate metabolism - Sphingomonas lutea.
KEGG pathway slut00250
Class: Metabolism > Amino acid metabolism
